A KEGG organism pathway
Organism: Vigna radiata (mung bean) (Eukaryotes > Plants > Eudicots > Pea family)
Projected from a reference pathway through KEGG orthologs, so not all of it need apply to this organism.

Reactions
- Phosphatidylcholine => Linoleate. Phosphatidylcholine + H2O <=> 1-Acyl-sn-glycero-3-phosphocholine + Linoleate (R07064, EC 3.1.1.4). Catalysed by secretory phospholipase A2: 106764316; TAG lipase / steryl ester hydrolase / phospholipase A2 / LPA acyltransferase: 106752571, 106772743.
- Linoleate => (9Z,11E)-(13S)-13-Hydroperoxyoctadeca-9,11-dienoic acid. Linoleate + Oxygen <=> (9Z,11E)-(13S)-13-Hydroperoxyoctadeca-9,11-dienoic acid (R03626, EC 1.13.11.12). Catalysed by lipoxygenase: 106756179, 106760016, 106766401, 106768893, 106773843, 106774108, 106774705, 106776123.
- Linoleate => 9(S)-HPODE. Linoleate + Oxygen <=> 9(S)-HPODE (R07057, EC 1.13.11.58). Catalysed by linoleate 9S-lipoxygenase: 106760770, 106760780, 106761927, 106761928, 106762003, 106772236, 106773082, 106773083, 106773084, 106773085, 106773086, 106773087, 106773712, 106773713, 106775016, 106780386, 106780387, 111242517.

This pathway is Linoleic acid metabolism - Vigna radiata (mung bean).
KEGG pathway vra00591
Class: Metabolism > Lipid metabolism
